Organism: Oryza sativa japonica Nipponbare
Source: RiceCyc 3.0 (computationally predicted pathway/genome database)

Reactions in order:
1. NADPH + 2-oxopantoyl lactone => NADP+ + pantoyl lactone (EC 1.1.1.168)
   no enzyme is linked to this step in the database
2. pantoyl lactone + β-alanine => pantothenate (EC 6.3.2.1)
   enzyme: pantoate-beta-alanine ligase, encoded by LOC_Os03g63490.1 (LOC_OS03G63490.1)

Genes (1): LOC_Os03g63490.1

Pathway name: pantothenate biosynthesis III

Identifier: PWY-3961
Pathway class: Pantothenate Biosynthesis; Vitamins
Part of: pantothenate and coenzyme A biosynthesis III
Linked pathways: pantothenate -> coenzyme A biosynthesis; β-alanine -> β-alanine biosynthesis III -> β-alanine biosynthesis I -> β-alanine biosynthesis II
Expected taxonomic range: Magnoliophyta
Evidence: computational
